Lipoate biosynthesis in Pannonibacter phragmitetus 31801

Genome GCF_001484065.1 (Alphaproteobacteria); 2 of 3 orthologous groups present.

- LipA, Lipoate synthase (COG0320; EC 2.8.1.8): APZ00_RS18095 (WP_019966309.1, 327 aa)
  [[Fe-S] cluster scaffold protein carrying a second [4Fe-4S](2+) cluster] + N(6)-octanoyl-L-lysyl-[protein] + 2 oxidized [2Fe-2S]-[ferredoxin] + 2 S-adenosyl-L-methionine + 4 H(+) = [[Fe-S] cluster scaffold protein] + N(6)-[(R)-dihydrolipoyl]-L-lysyl-[protein] + 4 Fe(3+) + 2 hydrogen sulfide + 2 5'-deoxyadenosine + 2 L-methionine + 2 reduced [2Fe-2S]-[ferredoxin]
- LipB, Lipoate-protein ligase B (COG0321; EC 2.3.1.181): APZ00_RS21205 (WP_058900143.1, 242 aa)
  octanoyl-[ACP] + L-lysyl-[protein] = N(6)-octanoyl-L-lysyl-[protein] + holo-[ACP] + H(+)
Not found in this genome: LplA (COG0095)
